Pathway: Lysine degradation - Mycolicibacterium sediminis
KEGG pathway msei00310
Organism: Mycolicibacterium sediminis (Prokaryotes > Bacteria > Actinomycetota > Mycolicibacterium)
Derived from the reference map by orthology, which does not show that the pathway is active here.
Class: Metabolism > Amino acid metabolism

Lysine degradation, bacteria, L-lysine => succinate (module M00956, partly present):
1. L-Lysine => Cadaverine. Reaction R00462. No gene is listed for this step.
2. Cadaverine => 5-Aminopentanal. Reaction R12214. No gene is listed for this step.
3. 5-Aminopentanal => 5-Aminopentanoate. 5-Aminopentanal + NAD+ + H2O <=> 5-Aminopentanoate + NADH + H+ (R12215, EC 1.2.1.19). Catalysed by aminobutyraldehyde dehydrogenase: MSEDJ_15840.
4. 5-Aminopentanoate <=> 5-Oxopentanoate. 5-Aminopentanoate + 2-Oxoglutarate <=> 5-Oxopentanoate + L-Glutamate (R02274, EC 2.6.1.48). Catalysed by 4-aminobutyrate aminotransferase / (S)-3-amino-2-methylpropionate transaminase / 5-aminovalerate transaminase: gabT (MSEDJ_36760).
5. 5-Oxopentanoate <=> Glutarate. 5-Oxopentanoate + NAD+ + H2O <=> Glutarate + NADH + H+ (R02401, EC 1.2.1.20). Catalysed by succinate-semialdehyde dehydrogenase / glutarate-semialdehyde dehydrogenase: MSEDJ_58490, gabD2_2 (MSEDJ_58650), MSEDJ_15620, MSEDJ_15670, MSEDJ_15890, MSEDJ_26040, MSEDJ_43280.
6. Glutarate + 2-Oxoglutarate => (S)-2-Hydroxyglutarate + Succinate. Reaction R12216. No gene is listed for this step.
7. (S)-2-Hydroxyglutarate => 2-Oxoglutarate. (S)-2-Hydroxyglutarate + Quinone <=> 2-Oxoglutarate + Hydroquinone (R12217, EC 1.1.5.13). Catalysed by (S)-2-hydroxyglutarate dehydrogenase: MSEDJ_03130.

Further reactions:
* Glutaryl-CoA => Crotonoyl-CoA. Glutaryl-CoA + Electron-transferring flavoprotein <=> Crotonoyl-CoA + Reduced electron-transferring flavoprotein + CO2 (R02488, EC 1.3.8.6). Catalysed by glutaryl-CoA dehydrogenase: MSEDJ_35330.
* Crotonoyl-CoA => (S)-3-Hydroxybutanoyl-CoA. (S)-3-Hydroxybutanoyl-CoA <=> Crotonoyl-CoA + H2O (R03026, EC 4.2.1.17). Catalysed by enoyl-CoA hydratase: MSEDJ_55370, MSEDJ_49750, MSEDJ_38260, echA17 (MSEDJ_32650); 3-hydroxyacyl-CoA dehydrogenase / enoyl-CoA hydratase / 3-hydroxybutyryl-CoA epimerase: MSEDJ_00200.
* (S)-3-Hydroxybutanoyl-CoA <=> Acetoacetyl-CoA. (S)-3-Hydroxybutanoyl-CoA + NAD+ <=> Acetoacetyl-CoA + NADH + H+ (R01975, EC 1.1.1.35). Catalysed by 3-hydroxyacyl-CoA dehydrogenase / enoyl-CoA hydratase / 3-hydroxybutyryl-CoA epimerase: MSEDJ_00200.
* Acetoacetyl-CoA => Acetyl-CoA. 2 Acetyl-CoA <=> CoA + Acetoacetyl-CoA (R00238, EC 2.3.1.16, 2.3.1.9). Catalysed by acetyl-CoA C-acetyltransferase: MSEDJ_00210, MSEDJ_01800, MSEDJ_02120, fadA6 (MSEDJ_02310), MSEDJ_58400, MSEDJ_59320, MSEDJ_04250, MSEDJ_16260, MSEDJ_31900, MSEDJ_31930, MSEDJ_42110, MSEDJ_51830, MSEDJ_55330.
* L-2-Aminoadipate 6-semialdehyde <=> L-2-Aminoadipate (R13037). Catalysed by L-aminoadipate-semialdehyde dehydrogenase: MSEDJ_26910.
* Enzyme N6-(dihydrolipoyl)lysine => Enzyme N6-(lipoyl)lysine. Enzyme N6-(dihydrolipoyl)lysine + NAD+ <=> Enzyme N6-(lipoyl)lysine + NADH + H+ (R07618, EC 1.8.1.4). Catalysed by dihydrolipoyl dehydrogenase: lpdA (MSEDJ_19840).
* 4-Trimethylammoniobutanal => 4-Trimethylammoniobutanoate. 4-Trimethylammoniobutanal + NAD+ + H2O <=> 4-Trimethylammoniobutanoate + NADH + H+ (R03283, EC 1.2.1.3). Catalysed by aldehyde dehydrogenase (NAD+): MSEDJ_01130, MSEDJ_12400, MSEDJ_13960, MSEDJ_16030, MSEDJ_22740, MSEDJ_26840, MSEDJ_34410, MSEDJ_50350.

Compounds on the reference map, across all species:
Acetyl-CoA; 2-Oxoglutarate; Glycine; Succinate; L-Lysine; Thiamin diphosphate; Butanoyl-CoA; Acetoacetate; 2-Oxoadipate; Acetoacetyl-CoA; L-Pipecolate; 5-Aminopentanoate; N6-(L-1,3-Dicarboxypropyl)-L-lysine; (S)-2,3,4,5-Tetrahydropyridine-2-carboxylate; Carnitine; Glutarate; Glutaryl-CoA; D-Lysine; Crotonoyl-CoA; L-2-Aminoadipate; 5-Aminopentanamide; (R)-2-Hydroxyglutarate; (3S)-3,6-Diaminohexanoate; (S)-3-Hydroxybutanoyl-CoA; 4-Trimethylammoniobutanal; 4-Trimethylammoniobutanoate; (3S,5S)-3,5-Diaminohexanoate; Procollagen 5-hydroxy-L-lysine; (3S)-3-Hydroxy-N6,N6,N6-trimethyl-L-lysine; Cadaverine; Protein lysine; N6-Acetyl-L-lysine; 5-Acetamidopentanoate; (S)-2-Hydroxyglutarate; 6-Amino-2-oxohexanoate; 5-Oxopentanoate; 5-Phosphooxy-L-lysine; (S)-5-Amino-3-oxohexanoic acid; N6,N6,N6-Trimethyl-L-lysine; D-Lysopine; L-2-Aminoadipate 6-semialdehyde; Delta1-Piperideine-2-carboxylate; 5-(D-Galactosyloxy)-L-lysine-procollagen; (2R,5S)-2,5-Diaminohexanoate; L-3-Aminobutyryl-CoA; Protein N6-methyl-L-lysine; Protein N6,N6-dimethyl-L-lysine; Protein N6,N6,N6-trimethyl-L-lysine; 6-Acetamido-2-oxohexanoate; 2-Amino-5-oxohexanoate; [Dihydrolipoyllysine-residue succinyltransferase] S-glutaryldihydrolipoyllysine; 5-Aminopentanal; Enzyme N6-(lipoyl)lysine; Enzyme N6-(dihydrolipoyl)lysine; L-Hydroxylysine; 4-Carboxy-1-hydroxybutyryl-ThPP

Related pathways:
* Citrate cycle (TCA cycle); Lysine biosynthesis; Penicillin and cephalosporin biosynthesis; Biotin metabolism
